Coenzyme A biosynthesis in Rhodoferax aquaticus

Class: Cofactor biosynthesis. Proteins placed by automatic annotation (unreviewed entries).

Sub-pathway: CoA from (R)-pantothenate
Step 1 of 5: pantothenate kinase (EC 2.7.1.33). Genes: coaX (EXZ61_19705, A0A515EU45)
  (R)-pantothenate + ATP = (R)-4'-phosphopantothenate + ADP + H(+) [RHEA:16373]
Step 3 of 5: phosphopantothenoylcysteine decarboxylase (EC 4.1.1.36); phosphopantothenate--cysteine ligase (CTP) (EC 6.3.2.5). Genes: coaBC (EXZ61_06855, A0A515EML1)
  N-[(R)-4-phosphopantothenoyl]-L-cysteine + H(+) = (R)-4'-phosphopantetheine + CO2 [RHEA:16793]
  (R)-4'-phosphopantothenate + L-cysteine + CTP = N-[(R)-4-phosphopantothenoyl]-L-cysteine + CMP + diphosphate + H(+) [RHEA:19397]
Step 4 of 5: pantetheine-phosphate adenylyltransferase (EC 2.7.7.3). Genes: coaD (EXZ61_04800, A0A515ELK2)
  (R)-4'-phosphopantetheine + ATP + H(+) = 3'-dephospho-CoA + diphosphate [RHEA:19801]
Step 5 of 5: dephospho-CoA kinase (EC 2.7.1.24). Genes: coaE (EXZ61_16325, A0A515ESG9)
  3'-dephospho-CoA + ATP = ADP + CoA + H(+) [RHEA:18245]
